Thiamine metabolism - Parabacteroides merdae
KEGG pathway pmer00730
Organism: Parabacteroides merdae (Prokaryotes > Bacteria > Bacteroidota > Parabacteroides)
The steps and any description are KEGG's general ones. This genome's genes are matched to them by orthology.
Class: Metabolism > Metabolism of cofactors and vitamins

Thiamine biosynthesis, archaea, AIR (+ NAD+) => TMP/TPP (module M00896, complete in this genome)
1) Glycine + NAD+ => ADP-5-ethyl-4-methylthiazole-2-carboxylate. NAD+ + Glycine + Hydrogen sulfide <=> Nicotinamide + ADP-5-ethyl-4-methylthiazole-2-carboxylate + 3 H2O (R12026, EC 2.4.2.59). Catalysed by sulfide-dependent adenosine diphosphate thiazole synthase: INE87_00229.
2) ADP-5-ethyl-4-methylthiazole-2-carboxylate => 2-(2-Carboxy-4-methylthiazol-5-yl)ethyl phosphate. Reaction R10711. No gene is listed for this step.
3) New starting compound: Aminoimidazole ribotide => 4-Amino-2-methyl-5-(phosphooxymethyl)pyrimidine. Aminoimidazole ribotide + S-Adenosyl-L-methionine <=> 4-Amino-2-methyl-5-(phosphooxymethyl)pyrimidine + 5'-Deoxyadenosine + L-Methionine + Formate + CO (R03472, EC 4.1.99.17). Catalysed by phosphomethylpyrimidine synthase: thiC (INE87_00831).
4) 4-Amino-2-methyl-5-(phosphooxymethyl)pyrimidine => 4-Amino-5-hydroxymethyl-2-methylpyrimidine diphosphate. ATP + 4-Amino-2-methyl-5-(phosphooxymethyl)pyrimidine <=> ADP + 4-Amino-5-hydroxymethyl-2-methylpyrimidine diphosphate (R04509, EC 2.7.4.7). Catalysed by hydroxymethylpyrimidine/phosphomethylpyrimidine kinase: thiD (INE87_00828).
5) 4-Amino-5-hydroxymethyl-2-methylpyrimidine diphosphate + 2-(2-Carboxy-4-methylthiazol-5-yl)ethyl phosphate => Thiamin monophosphate. 4-Amino-5-hydroxymethyl-2-methylpyrimidine diphosphate + 2-(2-Carboxy-4-methylthiazol-5-yl)ethyl phosphate <=> Thiamin monophosphate + Diphosphate + CO2 (R10712, EC 2.5.1.3). Catalysed by thiamine-phosphate pyrophosphorylase: INE87_00829, thiE (INE87_00830).
6) Thiamin monophosphate => Thiamin diphosphate. ATP + Thiamin monophosphate <=> ADP + Thiamin diphosphate (R00617, EC 2.7.4.16). Catalysed by thiamine-monophosphate kinase: thiL (INE87_03372).

Thiamine salvage pathway, HMP/HET => TMP (module M00899, partly present)
1) 5-(2-Hydroxyethyl)-4-methylthiazole => 4-Methyl-5-(2-phosphooxyethyl)thiazole. Reaction R04448. No gene is listed for this step.
2) New starting compound: 4-Amino-5-hydroxymethyl-2-methylpyrimidine => 4-Amino-2-methyl-5-(phosphooxymethyl)pyrimidine. ATP + 4-Amino-5-hydroxymethyl-2-methylpyrimidine <=> ADP + 4-Amino-2-methyl-5-(phosphooxymethyl)pyrimidine (R03471, EC 2.7.1.49). Catalysed by hydroxymethylpyrimidine/phosphomethylpyrimidine kinase: thiD.
3) 4-Amino-2-methyl-5-(phosphooxymethyl)pyrimidine => 4-Amino-5-hydroxymethyl-2-methylpyrimidine diphosphate. Reaction R04509 (thiD), as in step 4 of module M00896.
4) 4-Amino-5-hydroxymethyl-2-methylpyrimidine diphosphate + 4-Methyl-5-(2-phosphooxyethyl)thiazole => Thiamin monophosphate. 4-Amino-5-hydroxymethyl-2-methylpyrimidine diphosphate + 4-Methyl-5-(2-phosphooxyethyl)thiazole <=> Diphosphate + Thiamin monophosphate (R03223, EC 2.5.1.3). Catalysed by thiamine-phosphate pyrophosphorylase: INE87_00829, thiE.

Further reactions
* Thiamin monophosphate => Thiamine. Thiamin monophosphate + H2O <=> Thiamine + Orthophosphate (R02135, EC 3.1.3.1, 3.1.3.100). Catalysed by alkaline phosphatase: INE87_00383; ribosome biogenesis GTPase / thiamine phosphate phosphatase: rsgA (INE87_02881).
* Thiamine => Thiamin diphosphate. ATP + Thiamine <=> AMP + Thiamin diphosphate (R00619, EC 2.7.6.2). Catalysed by thiamine pyrophosphokinase: thiN (INE87_02147).
* Thiamin diphosphate => Thiamin monophosphate. Thiamin diphosphate + H2O <=> Thiamin monophosphate + Orthophosphate (R00615, EC 3.6.1.-). Catalysed by ribosome biogenesis GTPase / thiamine phosphate phosphatase: rsgA.
* Thiamin diphosphate => Thiamin triphosphate. Thiamin diphosphate + ADP <=> Thiamin triphosphate + AMP (R11319, EC 2.7.4.3). Catalysed by adenylate kinase: adk (INE87_01708).
* D-Glyceraldehyde 3-phosphate + Pyruvate => 1-Deoxy-D-xylulose 5-phosphate. Pyruvate + D-Glyceraldehyde 3-phosphate <=> 1-Deoxy-D-xylulose 5-phosphate + CO2 (R05636, EC 2.2.1.7). Catalysed by 1-deoxy-D-xylulose-5-phosphate synthase: dxs (INE87_03365).

Modules complete in this genome
* Thiamine biosynthesis, archaea, AIR (+ NAD+) => TMP/TPP (M00896)
